# RNA biosynthesis > RNA polymerase II-dependent transcription > transcription initiation

Organism: Zea mays
Source: MapMan bin assignment (MapMan store resource 537)

RNA biosynthesis > RNA polymerase II-dependent transcription > transcription initiation > TFIIa basal transcription factor heterodimer (6):
LOC100216762, LOC100282138, LOC100282260, LOC100286346, LOC109944853, Zm00001d046532

RNA biosynthesis > RNA polymerase II-dependent transcription > transcription initiation > TFIIe basal transcription factor heterodimer (3):
- LOC100192795 (uncharacterized LOC100192795)
- LOC100273074 (uncharacterized LOC100273074)
- LOC100273603 (Transcription factor TFIIE alpha subunit)

RNA biosynthesis > RNA polymerase II-dependent transcription > transcription initiation > TFIIf basal transcription factor heterodimer (4):
LOC100216909 LOC100282440 LOC100283439 LOC103639350

RNA biosynthesis > RNA polymerase II-dependent transcription > transcription initiation > TFIIh basal transcription factor complex (13):
- LOC100192494 (RNA polymerase II transcription factor B subunit 4)
- LOC100193949 (uncharacterized LOC100193949)
- LOC100272776 (uncharacterized LOC100272776)
- LOC100273893 (Putative cyclin-dependent kinase family protein)
- LOC100274342 (General transcription factor IIH subunit 2)
- LOC100281631 (REX1 DNA Repair family protein)
- LOC100283483 (uncharacterized LOC100283483)
- LOC100284506 (CDK-activating kinase assembly factor MAT1 family protein)
- LOC100285960 (DNA repair helicase UVH6)
- LOC103638012 (RNA polymerase II transcription factor B subunit 3)
- LOC103645755 (general transcription and DNA repair factor IIH subunit TFB2)
- LOC103651319 (uncharacterized LOC103651319)
- Zm00001d031102

RNA biosynthesis > RNA polymerase II-dependent transcription > transcription initiation > TATA box-binding protein (TBP) regulation (6):
LOC100284240, LOC100191260, LOC100304013, LOC100274041, LOC103630794, LOC541965

RNA biosynthesis > RNA polymerase II-dependent transcription > transcription initiation > SNAP snRNA transcription factor complex (3):
- LOC100275588 (uncharacterized LOC100275588)
- LOC100273144 (uncharacterized LOC100273144)
- LOC103631936 (myb domain protein 4r1)

Identifier: 15.3.3
Parent bin: RNA biosynthesis > RNA polymerase II-dependent transcription
Child terms with annotated genes: RNA biosynthesis > RNA polymerase II-dependent transcription > transcription initiation > TFIIa basal transcription factor heterodimer (6); RNA biosynthesis > RNA polymerase II-dependent transcription > transcription initiation > TFIIe basal transcription factor heterodimer (3); RNA biosynthesis > RNA polymerase II-dependent transcription > transcription initiation > TFIIf basal transcription factor heterodimer (4); RNA biosynthesis > RNA polymerase II-dependent transcription > transcription initiation > TFIIh basal transcription factor complex (13); RNA biosynthesis > RNA polymerase II-dependent transcription > transcription initiation > TATA box-binding protein (TBP) regulation (6); RNA biosynthesis > RNA polymerase II-dependent transcription > transcription initiation > SNAP snRNA transcription factor complex (3)
